Fatty acid biosynthesis in Entomobacter blattae

Class: Lipid metabolism. Proteins placed by automatic annotation (unreviewed entries).

Member: enoyl-[acyl-carrier-protein] reductase (NADH) (EC 1.3.1.9). Genes: fabI (JGUZn3_08140, A0A7H1NQI7)
  a 2,3-saturated acyl-[ACP] + NAD(+) = a (2E)-enoyl-[ACP] + NADH + H(+) [RHEA:10240]
Member: beta-ketoacyl-[acyl-carrier-protein] synthase III (EC 2.3.1.180). Genes: fabH (JGUZn3_16260, A0A7H1NST8)
  malonyl-[ACP] + acetyl-CoA + H(+) = 3-oxobutanoyl-[ACP] + CO2 + CoA [RHEA:12080]
Member: 3-oxoacyl-[acyl-carrier-protein] reductase (EC 1.1.1.100). Genes: fabG_1 (JGUZn3_03750, A0A7H1NPB6)
  a (3R)-hydroxyacyl-[ACP] + NADP(+) = a 3-oxoacyl-[ACP] + NADPH + H(+) [RHEA:17397]
Member: beta-ketoacyl-[acyl-carrier-protein] synthase I (EC 2.3.1.41); beta-ketoacyl-[acyl-carrier-protein] synthase II (EC 2.3.1.179). Genes: fabF (JGUZn3_03730, A0A7H1NPB4)
  a fatty acyl-[ACP] + malonyl-[ACP] + H(+) = a 3-oxoacyl-[ACP] + holo-[ACP] + CO2 [RHEA:22836]
  (9Z)-hexadecenoyl-[ACP] + malonyl-[ACP] + H(+) = 3-oxo-(11Z)-octadecenoyl-[ACP] + holo-[ACP] + CO2 [RHEA:55040]
Other members. Genes: acpP_2 (JGUZn3_03740, A0A7H1NPB5), accB (JGUZn3_08470, A0A7H1NQL9)
